Adenosylcobalamin biosynthesis in Metabacillus harenarius

Class: Cofactor biosynthesis. Proteins placed by automatic annotation (unreviewed entries).

Sub-pathway: cob(II)yrinate a,c-diamide from sirohydrochlorin (anaerobic route)
Step 6 of 10: cobalt-precorrin-5B (C(1))-methyltransferase (EC 2.1.1.195). Genes: cbiD (A9C19_10080, A0A1L3MRU6)
  Co-precorrin-5B + S-adenosyl-L-methionine = Co-precorrin-6A + S-adenosyl-L-homocysteine [RHEA:26285]
Step 10 of 10: cobyrinate a,c-diamide synthase (glutamine-hydrolyzing) (EC 6.3.5.11). Genes: cbiA (A9C19_10105, A0A1L3MRW3)
  cob(II)yrinate + 2 L-glutamine + 2 ATP + 2 H2O = cob(II)yrinate a,c diamide + 2 L-glutamate + 2 ADP + 2 phosphate + 2 H(+) [RHEA:26289]

Sub-pathway: adenosylcobalamin from cob(II)yrinate a,c-diamide
Step 2 of 7: corrinoid adenosyltransferase (EC 2.5.1.17). Genes: A9C19_07265 (A0A1L3MQD3)
  2 cob(II)yrinate a,c diamide + reduced [electron-transfer flavoprotein] + 2 ATP = 2 adenosylcob(III)yrinate a,c-diamide + 2 triphosphate + oxidized [electron-transfer flavoprotein] + 3 H(+) [RHEA:11528]
  2 cob(II)alamin + reduced [electron-transfer flavoprotein] + 2 ATP = 2 adenosylcob(III)alamin + 2 triphosphate + oxidized [electron-transfer flavoprotein] + 3 H(+) [RHEA:28671]
Step 5 of 7: adenosylcobinamide-phosphate guanylyltransferase (EC 2.7.7.62); adenosylcobinamide kinase (EC 2.7.1.156). Genes: A9C19_10035 (A0A1L3MRS5)
  adenosylcob(III)inamide phosphate + GTP + H(+) = adenosylcob(III)inamide-GDP + diphosphate [RHEA:22712]
  adenosylcob(III)inamide + GTP = adenosylcob(III)inamide phosphate + GDP + H(+) [RHEA:15765]
  adenosylcob(III)inamide + ATP = adenosylcob(III)inamide phosphate + ADP + H(+) [RHEA:15769]
Step 7 of 7: adenosylcobinamide-GDP ribazoletransferase (EC 2.7.8.26). Genes: cobS (A9C19_10040, A0A1L3MRW1)
  alpha-ribazole 5'-phosphate + adenosylcob(III)inamide-GDP = adenosylcob(III)alamin 5'-phosphate + GMP + H(+) [RHEA:23560]
  alpha-ribazole + adenosylcob(III)inamide-GDP = adenosylcob(III)alamin + GMP + H(+) [RHEA:16049]

Not placed at a step:
Member: threonine-phosphate decarboxylase (EC 4.1.1.81). Genes: A9C19_10030 (A0A1L3MRT3)
  O-phospho-L-threonine + H(+) = (R)-1-aminopropan-2-yl phosphate + CO2 [RHEA:11492]
Other members. Genes: A9C19_10085 (A0A1L3MRT5), A9C19_10050 (A0A1L3MRU0), A9C19_10095 (A0A1L3MRU2), A9C19_10070 (A0A1L3MRV8), cbiN (A9C19_10140, A0A1L3MRW5), A9C19_10075 (A0A1L3MRW6), A9C19_10090 (A0A1L3MRX0), A9C19_10060 (A0A1L3MS29), cobQ (A9C19_10110, A0A1L3MS39), cobD (A9C19_10025, A0A1L3MXI0), cbiM (A9C19_10135, A0A1L3MXI8)
